One subsystem of EMBL GEMs Vibrio mangrovi CECT 7927, a genome-scale metabolic model of Vibrio mangrovi CECT 7927: 10 reactions and 7 genes.
The model file names no subsystems; reactions are grouped by the subsystem or pathway that their identifiers have in BiGG, VMH, KEGG or MetaCyc, so a group may be only a fragment of its pathway.

1. Alpha amylase, EC 3.2.1.1
   Starch => Dextrin  (extracellular space)
   Genes: WP_087482654.1

2. Beta glucosidase  cellobiose, EC 3.2.1.21, 3.2.1.74
   H2O + Cellobiose => 2 D-Glucose  (extracellular space)
   Genes: WP_087481750.1

3. Beta glucosidase  methyl alpha D glucoside, EC 3.2.1.21
   H2O + Alpha Methyl D glucoside => D-Glucose + Methanol  (extracellular space)
   Genes: WP_087481750.1

4. Beta glucosidase, EC 3.2.1.21
   H2O + Beta Methylglucoside => D-Glucose + Methanol  (extracellular space)
   Genes: WP_087481750.1

5. Glyoxalate carboligase, EC 4.1.1.47
   2 Glyoxylate + H+ => CO2 + 2 Hydroxy 3 oxopropanoate  (cytosol)

6. 2 hydroxy 3 oxopropionate reductase  NAD, EC 1.1.1, 1.1.1.60
   (R)-Glycerate + NAD+ <=> H+ + NADH + 2 Hydroxy 3 oxopropanoate  (cytosol)
   Genes: WP_087480033.1

7. Inositol catabolic reactions  lumped
   ATP + 2-Inosose => ADP + Dihydroxyacetone phosphate + 2 H+ + Malonate semialdehyde  (cytosol)

8. Methyl cis aconitase
   2-Methylcitrate <=> Methylisocitrate  (cytosol)
   Genes: WP_087479162.1

9. Maltodextrin glucosidase  dextrin
   2 H2O + Dextrin => 2 D-Glucose  (cytosol)
   Genes: WP_087482889.1

10. Salicin 6 phosphate glucohydrolase, EC 3.2.1.86
   H2O + Salicin 6-phosphate => D-Glucose 6-phosphate + 2 Hydroxymethyl phenol  (cytosol)
   Genes: WP_087479598.1 or WP_087483047.1

Subsystem: Carbohydrates and related molecules